LPS lipid A biosynthesis in Paracoccus aminophilus JCM 7686

Class: Bacterial outer membrane biogenesis. Proteins placed by automatic annotation (unreviewed entries).

Member: UDP-N-acetylglucosamine diphosphorylase (EC 2.7.7.23); glucosamine-1-phosphate N-acetyltransferase (EC 2.3.1.157). Genes: glmU (JCM7686_2520, S5YDR7)
  N-acetyl-alpha-D-glucosamine 1-phosphate + UTP + H(+) = UDP-N-acetyl-alpha-D-glucosamine + diphosphate [RHEA:13509]
  alpha-D-glucosamine 1-phosphate + acetyl-CoA = N-acetyl-alpha-D-glucosamine 1-phosphate + CoA + H(+) [RHEA:13725]
Member: UDP-3-O-(3-hydroxymyristoyl)glucosamine N-acyltransferase (EC 2.3.1.191). Genes: lpxD (JCM7686_1493, S5XMV3)
  a UDP-3-O-[(3R)-3-hydroxyacyl]-alpha-D-glucosamine + a (3R)-hydroxyacyl-[ACP] = a UDP-2-N,3-O-bis[(3R)-3-hydroxyacyl]-alpha-D-glucosamine + holo-[ACP] + H(+) [RHEA:53836]
Member: lipid-A-disaccharide synthase (EC 2.4.1.182). Genes: lpxB (JCM7686_1072, S5YSI2)
  a lipid X + a UDP-2-N,3-O-bis[(3R)-3-hydroxyacyl]-alpha-D-glucosamine = a lipid A disaccharide + UDP + H(+) [RHEA:67828]
